Lipoprotein biosynthesis (signal peptide cleavage) in Flavobacterium amnicola

Class: Protein modification. Proteins placed by automatic annotation (unreviewed entries).

Other members. Genes: lspA (EQG63_02605, A0A4Q1K4P7)
